Tetrahydrofolate biosynthesis in Acetobacter pasteurianus NBRC 3278

Class: Cofactor biosynthesis. Proteins placed by automatic annotation (unreviewed entries).

Sub-pathway: 2-amino-4-hydroxy-6-hydroxymethyl-7,8-dihydropteridine diphosphate from 7,8-dihydroneopterin triphosphate
Step 3 of 4: dihydroneopterin aldolase (EC 4.1.2.25). Genes: folB (NBRC3278_0069, A0A401WZE9)
  7,8-dihydroneopterin = 6-hydroxymethyl-7,8-dihydropterin + glycolaldehyde [RHEA:10540]

Sub-pathway: 7,8-dihydrofolate from 2-amino-4-hydroxy-6-hydroxymethyl-7,8-dihydropteridine diphosphate and 4-aminobenzoate
Step 1 of 2: dihydropteroate synthase (EC 2.5.1.15). Genes: folP (NBRC3278_2440, A0A401X6G8)
  (7,8-dihydropterin-6-yl)methyl diphosphate + 4-aminobenzoate = 7,8-dihydropteroate + diphosphate [RHEA:19949]
Step 2 of 2: tetrahydrofolate synthase (EC 6.3.2.17). Genes: folC (NBRC3278_2432, A0A401X6Q1)
  (6S)-5,6,7,8-tetrahydrofolyl-(gamma-L-Glu)(n) + L-glutamate + ATP = (6S)-5,6,7,8-tetrahydrofolyl-(gamma-L-Glu)(n+1) + ADP + phosphate + H(+) [RHEA:10580]

Not placed at a step:
Other members. Genes: hppK (NBRC3278_0599, A0A401X0Y9)
